Fructose and mannose metabolism in Chloroflexus aurantiacus J 10 fl
Subsystem of EMBL GEMs Chloroflexus aurantiacus J 10 fl, a genome-scale metabolic model of Chloroflexus aurantiacus J 10 fl. It holds 3 reactions and 1 gene.
The model file names no subsystems; reactions are grouped by the subsystem or pathway that their identifiers have in BiGG, VMH, KEGG or MetaCyc, so a group may be only a fragment of its pathway.

1. Mannose 1 phosphate guanylyltransferase, EC 2.7.7.13
   GTP + H+ + D-Mannose 1-phosphate -> GDP-D-mannose + Diphosphate  (cytosol)
   Genes: YP_001636548.1

2. L-rhamnose transport via proton symport
   H+ [extracellular space] + L-Rhamnose [extracellular space] -> H+ [cytosol] + L-Rhamnose [cytosol]

3. D sorbitol dehydrogenase  D fructose producing, EC 1.1.1.15
   NAD+ + D-Sorbitol -> D-Fructose + H+ + NADH  (cytosol)